Phosphatidylglycerol biosynthesis in Lysinibacillus halotolerans

Class: Phospholipid metabolism. Proteins placed by automatic annotation (unreviewed entries).

Sub-pathway: phosphatidylglycerol from CDP-diacylglycerol
Step 1 of 2: CDP-diacylglycerol--glycerol-3-phosphate 1-phosphatidyltransferase (EC 2.7.8.5). Genes: pgsA (EC501_01005, A0A3M8HH59)
  a CDP-1,2-diacyl-sn-glycerol + sn-glycerol 3-phosphate = a 1,2-diacyl-sn-glycero-3-phospho-(1'-sn-glycero-3'-phosphate) + CMP + H(+) [RHEA:12593]
